# Carbon fixation pathways in prokaryotes - Levilactobacillus brevis ATCC 367
KEGG pathway lbr00720
Organism: Levilactobacillus brevis ATCC 367 (Prokaryotes > Bacteria > Bacilli > Levilactobacillus)
The steps and any description are KEGG's general ones. This genome's genes are matched to them by orthology.
Class: Metabolism > Energy metabolism

## Phosphate acetyltransferase-acetate kinase pathway, acetyl-CoA => acetate (module M00579, complete in this genome)
Step 1: Acetyl-CoA <=> Acetyl phosphate. Acetyl-CoA + Orthophosphate <=> CoA + Acetyl phosphate (R00230, EC 2.3.1.8). Catalysed by phosphate acetyltransferase: LVIS_0674.
Step 2: Acetyl phosphate <=> Acetate. ATP + Acetate <=> ADP + Acetyl phosphate (R00315, EC 2.7.2.1). Catalysed by acetate kinase: LVIS_0129, LVIS_1190, LVIS_1601.

## Further reactions
- Acetyl-CoA => Malonyl-CoA. ATP + Acetyl-CoA + HCO3- <=> ADP + Orthophosphate + Malonyl-CoA (R00742, EC 6.4.1.2). Catalysed by acetyl-CoA carboxylase, biotin carboxylase subunit: LVIS_0928; acetyl-CoA carboxylase carboxyl transferase subunit alpha: LVIS_0926; acetyl-CoA carboxylase carboxyl transferase subunit beta: LVIS_0927; acetyl-CoA carboxylase biotin carboxyl carrier protein: LVIS_0930.
- Fumarate <=> (S)-Malate. (S)-Malate <=> Fumarate + H2O (R01082, EC 4.2.1.2). Catalysed by fumarate hydratase, class II: LVIS_0714.
- Acetoacetyl-CoA => Acetyl-CoA. 2 Acetyl-CoA <=> CoA + Acetoacetyl-CoA (R00238, EC 2.3.1.9). Catalysed by acetyl-CoA C-acetyltransferase: LVIS_2218.
- Formate + Tetrahydrofolate => 10-Formyltetrahydrofolate. Tetrahydrofolate + Formate + ATP <=> ADP + Orthophosphate + 10-Formyltetrahydrofolate (R00943, EC 6.3.4.3). Catalysed by formate--tetrahydrofolate ligase: LVIS_0834.
- 10-Formyltetrahydrofolate => 5,10-Methenyltetrahydrofolate. 5,10-Methenyltetrahydrofolate + H2O <=> 10-Formyltetrahydrofolate + H+ (R01655, EC 3.5.4.9). Catalysed by methylenetetrahydrofolate dehydrogenase (NADP+) / methenyltetrahydrofolate cyclohydrolase: LVIS_0978.
- 5,10-Methenyltetrahydrofolate => 5,10-Methylenetetrahydrofolate. 5,10-Methylenetetrahydrofolate + NADP+ <=> 5,10-Methenyltetrahydrofolate + NADPH (R01220, EC 1.5.1.5). Catalysed by methylenetetrahydrofolate dehydrogenase (NADP+) / methenyltetrahydrofolate cyclohydrolase: LVIS_0978.

## Modules complete in this genome
- Phosphate acetyltransferase-acetate kinase pathway, acetyl-CoA => acetate (M00579)
